MapMan bin: Lipid metabolism > lipid degradation > glycerol metabolism > FAD-dependent glycerol-3-phosphate dehydrogenase
Species: Salvia bowleyana
Database: MapMan bin assignment (PLAZA 5.0)
Identifier: 5.7.4.4
Parent bin: Lipid metabolism > lipid degradation > glycerol metabolism

Genes assigned to this bin (1):
- SalBow4G0138
